EMBL GEMs Lactobacillus gigeriorum DSM 23908 CRBIP 24 85: Purine and Pyrimidine Biosynthesis
Organism: Lactobacillus gigeriorum DSM 23908 CRBIP 24 85
13 reactions and 13 genes.
The model file names no subsystems; reactions are grouped by the subsystem or pathway that their identifiers have in BiGG, VMH, KEGG or MetaCyc, so a group may be only a fragment of its pathway.

1. Aminoimidazole riboside kinase
   ATP + Aminoimidazole-riboside -> ADP + 5-amino-1-(5-phospho-D-ribosyl)imidazole + H+  (cytosol)

2. Aspartate carbamoyltransferase, EC 2.1.3.2
   L-Aspartate + Carbamoyl phosphate -> N-Carbamoyl-L-aspartate + H+ + Phosphate  (cytosol)
   Genes: WP_008473762.1

3. Dihydroorotase, EC 3.5.2.3
   (S)-Dihydroorotate + H2O <-> N-Carbamoyl-L-aspartate + H+  (cytosol)
   Genes: WP_008473763.1

4. CTP synthase (glutamine), EC 6.3.4.2
   ATP + L-Glutamine + H2O + UTP -> ADP + CTP + L-Glutamate + 2 H+ + Phosphate  (cytosol)
   Genes: WP_008472586.1

5. Dihydoorotic acid dehydrogenase (quinone8)
   (S)-Dihydroorotate + Ubiquinone-8 -> Orotate + Ubiquinol-8  (cytosol)

6. Orotate phosphoribosyltransferase, EC 2.4.2.10
   Orotidine 5'-phosphate + Diphosphate <-> Orotate + 5-Phospho-alpha-D-ribose 1-diphosphate  (cytosol)
   Genes: WP_008473756.1

7. Orotidine-5'-phosphate decarboxylase, EC 4.1.1.23
   H+ + Orotidine 5'-phosphate -> CO2 + UMP  (cytosol)
   Genes: WP_008473757.1

8. Adenylsuccinate lyase, EC 4.3.2.2
   N6-(1,2-Dicarboxyethyl)-AMP <-> AMP + Fumarate  (cytosol)
   Genes: WP_008473287.1

9. Adenylosuccinate synthase, EC 6.3.4.4
   L-Aspartate + GTP + IMP -> N6-(1,2-Dicarboxyethyl)-AMP + GDP + 2 H+ + Phosphate  (cytosol)
   Genes: WP_008473286.1

10. Guanylate kinase  GMPdATP, EC 2.7.4.8
   DATP + GMP <-> DADP + GDP  (cytosol)
   Genes: WP_008472007.1 or WP_008473905.1

11. GMP reductase, EC 1.7.1.7
   GMP + 2 H+ + Nicotinamide adenine dinucleotide phosphate - reduced -> IMP + Nicotinamide adenine dinucleotide phosphate + Ammonium  (cytosol)
   Genes: WP_008473285.1

12. IMP dehydrogenase, EC 1.1.1.205
   H2O + IMP + Nicotinamide adenine dinucleotide -> H+ + Nicotinamide adenine dinucleotide - reduced + Xanthosine 5'-phosphate  (cytosol)
   Genes: WP_008472548.1

13. GMP synthase, EC 6.3.5.2
   ATP + L-Glutamine + H2O + Xanthosine 5'-phosphate -> AMP + L-Glutamate + GMP + 2 H+ + Diphosphate  (cytosol)
   Genes: WP_008472601.1 or WP_008473340.1

Genes: WP_008473287.1, WP_008473286.1, WP_008473762.1, WP_008472586.1, WP_008473763.1, WP_008472007.1, WP_008473905.1, WP_008473285.1, WP_008472601.1, WP_008473340.1, WP_008472548.1, WP_008473757.1, WP_008473756.1